# beta-Alanine metabolism - Halopseudomonas sp. SMJS2
KEGG pathway hasm00410
Organism: Halopseudomonas sp. SMJS2 (Prokaryotes > Bacteria > other Gammaproteobacteria > Halopseudomonas)
Projected from a reference pathway through KEGG orthologs, so not all of it need apply to this organism.
Class: Metabolism > Metabolism of other amino acids

## Reactions
* Propanoyl-CoA <=> Propenoyl-CoA. Electron-transferring flavoprotein + Propanoyl-CoA <=> Reduced electron-transferring flavoprotein + Propenoyl-CoA (R04432, EC 1.3.8.1). Catalysed by butyryl-CoA dehydrogenase: QAO71_11535.
* Propenoyl-CoA <=> 3-Hydroxypropionyl-CoA. 3-Hydroxypropionyl-CoA <=> Propenoyl-CoA + H2O (R03045, EC 4.2.1.17). Catalysed by enoyl-CoA hydratase: QAO71_12365; 3-hydroxyacyl-CoA dehydrogenase / enoyl-CoA hydratase / 3-hydroxybutyryl-CoA epimerase / enoyl-CoA isomerase: fadB (QAO71_07490).
* 3-Oxopropanoate => Acetyl-CoA. 3-Oxopropanoate + CoA + NAD+ <=> Acetyl-CoA + CO2 + NADH + H+ (R00705, EC 1.2.1.18, 1.2.1.27). Catalysed by malonate-semialdehyde dehydrogenase (acetylating) / methylmalonate-semialdehyde dehydrogenase: QAO71_04190.
* 3-Oxopropanoate => Acetyl-CoA. 3-Oxopropanoate + CoA + NADP+ <=> Acetyl-CoA + CO2 + NADPH + H+ (R00706, EC 1.2.1.18). Catalysed by malonate-semialdehyde dehydrogenase (acetylating) / methylmalonate-semialdehyde dehydrogenase: QAO71_04190.
* 3-Oxopropanoate <=> beta-Alanine. L-Alanine + 3-Oxopropanoate <=> Pyruvate + beta-Alanine (R00907, EC 2.6.1.18). Catalysed by beta-alanine--pyruvate transaminase: QAO71_01620.
* 5,6-Dihydrouracil <=> 3-Ureidopropionate. 5,6-Dihydrouracil + H2O <=> 3-Ureidopropionate (R02269, EC 3.5.2.2). Catalysed by dihydropyrimidinase: hydA (QAO71_01605).
* 3-Ureidopropionate <=> beta-Alanine. 3-Ureidopropionate + H2O <=> beta-Alanine + CO2 + Ammonia (R00905, EC 3.5.1.6). Catalysed by beta-ureidopropionase / N-carbamoyl-L-amino-acid hydrolase: QAO71_01645.
* 3-Aminopropanal => beta-Alanine. 3-Aminopropanal + NAD+ + H2O <=> beta-Alanine + NADH + H+ (R00904, EC 1.2.1.3). Catalysed by aldehyde dehydrogenase (NAD+): QAO71_08320.
* 4-Aminobutyraldehyde => 4-Aminobutanoate. 4-Aminobutyraldehyde + NAD+ + H2O <=> 4-Aminobutanoate + NADH + H+ (R02549, EC 1.2.1.3). Catalysed by aldehyde dehydrogenase (NAD+): QAO71_08320.
